Pectin degradation in Aspergillus fijiensis CBS 313.89

Class: Glycan metabolism. Proteins placed by automatic annotation (unreviewed entries).

Sub-pathway: 2-dehydro-3-deoxy-D-gluconate from pectin
Step 1 of 5: pectinesterase (EC 3.1.1.11). Genes: BO72DRAFT_434743 (A0A8G1VVM2), BO72DRAFT_428546 (A0A8G1VYG7), BO72DRAFT_503256 (A0A8G1W4L0)
  [(1->4)-alpha-D-galacturonosyl methyl ester](n) + n H2O = [(1->4)-alpha-D-galacturonosyl](n) + n methanol + n H(+) [RHEA:22380]

Not placed at a step:
Other members. Genes: BO72DRAFT_64025 (A0A8G1RW09)
